A KEGG organism pathway
Organism: Yoonia phaeophyticola (Prokaryotes > Bacteria > Alphaproteobacteria > Yoonia)
Derived from the reference map by orthology, which does not show that the pathway is active here.

Reaction sequence 1:
(1) L-Serine <=> O-Acetyl-L-serine. L-Serine + Acetyl-CoA <=> O-Acetyl-L-serine + CoA (R00586, EC 2.3.1.30). Catalysed by serine O-acetyltransferase: cysE (AABB29_15295).
(2) O-Acetyl-L-serine + Hydrogen sulfide => L-Cysteine. O-Acetyl-L-serine + Hydrogen sulfide <=> L-Cysteine + Acetate (R00897, EC 2.5.1.47). Catalysed by cysteine synthase: AABB29_13185.

Reaction sequence 2 (genes listed for only part of it):
(1) L-Aspartate => 4-Phospho-L-aspartate. ATP + L-Aspartate <=> ADP + 4-Phospho-L-aspartate (R00480, EC 2.7.2.4). Catalysed by aspartate kinase: AABB29_19215.
(2) 4-Phospho-L-aspartate => L-Aspartate 4-semialdehyde. L-Aspartate 4-semialdehyde + Orthophosphate + NADP+ <=> 4-Phospho-L-aspartate + NADPH + H+ (R02291, EC 1.2.1.11). Catalysed by aspartate-semialdehyde dehydrogenase: AABB29_03595, AABB29_09675.
(3) L-Aspartate 4-semialdehyde <=> L-Homoserine. L-Homoserine + NAD+ <=> L-Aspartate 4-semialdehyde + NADH + H+ (R01773, EC 1.1.1.3). Catalysed by homoserine dehydrogenase: AABB29_09175. Alternatively: L-Homoserine + NADP+ <=> L-Aspartate 4-semialdehyde + NADPH + H+ (R01775, EC 1.1.1.3). Catalysed by homoserine dehydrogenase: AABB29_09175.
(4) L-Homoserine <=> O-Succinyl-L-homoserine. Succinyl-CoA + L-Homoserine <=> CoA + O-Succinyl-L-homoserine (R01777, EC 2.3.1.46). Catalysed by homoserine O-succinyltransferase/O-acetyltransferase: metA (AABB29_13140).
(5) O-Succinyl-L-homoserine => L-Cystathionine. Reaction R03260. No gene is listed for this step.
(6) From the product of step 3: L-Homoserine => O-Phospho-L-homoserine. Reaction R01771. No gene is listed for this step.
(7) O-Phospho-L-homoserine => L-Cystathionine. Reaction R13363. No gene is listed for this step.
(8) L-Cystathionine => L-Homocysteine. L-Cystathionine + H2O <=> L-Homocysteine + Ammonia + Pyruvate (R01286, EC 4.4.1.13). Catalysed by cysteine-S-conjugate beta-lyase: AABB29_06975.
(9) L-Homocysteine => L-Methionine. 5-Methyltetrahydrofolate + L-Homocysteine <=> Tetrahydrofolate + L-Methionine (R00946, EC 2.1.1.13). Catalysed by 5-methyltetrahydrofolate--homocysteine methyltransferase: bmt (AABB29_13350), AABB29_13525.

Reaction sequence 3 (genes listed for only part of it):
(1) L-Methionine => S-Adenosyl-L-methionine. Orthophosphate + Diphosphate + S-Adenosyl-L-methionine <=> ATP + L-Methionine + H2O (R00177, EC 2.5.1.6). Catalysed by S-adenosylmethionine synthetase: metK (AABB29_17920).
(2) S-Adenosyl-L-methionine => S-Adenosyl-L-homocysteine. Reaction R04858. No gene is listed for this step.
(3) S-Adenosyl-L-homocysteine => L-Homocysteine. S-Adenosyl-L-homocysteine + H2O <=> Adenosine + L-Homocysteine (R00192, EC 3.13.2.1). Catalysed by adenosylhomocysteinase: ahcY (AABB29_04000).
(4) L-Serine + L-Homocysteine => L-Cystathionine. Reaction R01290. No gene is listed for this step.

Further reactions:
- 5'-Methylthioadenosine => S-Methyl-5-thio-D-ribose 1-phosphate. 5'-Methylthioadenosine + Orthophosphate <=> Adenine + S-Methyl-5-thio-D-ribose 1-phosphate (R01402, EC 2.4.2.28). Catalysed by 5'-methylthioadenosine phosphorylase: AABB29_19245; purine-nucleoside/S-methyl-5'-thioadenosine phosphorylase / adenosine deaminase: pgeF (AABB29_09090).
- Methanethiol => L-Methionine. O-Acetyl-L-homoserine + Methanethiol <=> L-Methionine + Acetate (R00651, EC 2.5.1.49). Catalysed by O-acetylhomoserine (thiol)-lyase: AABB29_10820.
- S-Adenosyl-L-methionine => N-Acyl-L-homoserine lactone + 5'-Methylthioadenosine. Acyl-[acyl-carrier protein] + S-Adenosyl-L-methionine <=> Acyl-carrier protein + 5'-Methylthioadenosine + N-Acyl-L-homoserine lactone (R08940, EC 2.3.1.184). Catalysed by acyl homoserine lactone synthase: AABB29_18940.
- L-Homoserine => O-Acetyl-L-homoserine. Acetyl-CoA + L-Homoserine <=> CoA + O-Acetyl-L-homoserine (R01776, EC 2.3.1.31). Catalysed by homoserine O-succinyltransferase/O-acetyltransferase: metA.
- O-Acetyl-L-homoserine => L-Homocysteine. O-Acetyl-L-homoserine + Hydrogen sulfide <=> L-Homocysteine + Acetate (R01287, EC 2.5.1.49). Catalysed by O-acetylhomoserine (thiol)-lyase: AABB29_10820.
- O-Acetyl-L-homoserine => L-Homocysteine. O-Acetyl-L-homoserine + Thiosulfate + Thioredoxin + H+ <=> L-Homocysteine + Sulfite + Thioredoxin disulfide + Acetate (R02026). Catalysed by O-acetylhomoserine (thiol)-lyase: AABB29_10820.
- 2-Oxobutanoate <=> (S)-2-Aminobutanoate. (S)-2-Aminobutanoate + 2-Oxoglutarate <=> 2-Oxobutanoate + L-Glutamate (R10991, EC 2.6.1.42). Catalysed by branched-chain amino acid aminotransferase: AABB29_04655, AABB29_15985.
- (S)-2-Aminobutanoate => gamma-L-Glutamyl-L-2-aminobutyrate. ATP + L-Glutamate + (S)-2-Aminobutanoate <=> ADP + Orthophosphate + gamma-L-Glutamyl-L-2-aminobutyrate (R10993, EC 6.3.2.2). Catalysed by glutamate---cysteine ligase: AABB29_05305.
- O-Succinyl-L-homoserine => L-Homocysteine. O-Succinyl-L-homoserine + Hydrogen sulfide <=> L-Homocysteine + Succinate (R01288, EC 2.5.1.-). Catalysed by O-succinylhomoserine sulfhydrylase: metZ (AABB29_16180).
- L-Cysteine <=> Pyruvate. L-Cysteine + H2O <=> Hydrogen sulfide + Pyruvate + Ammonia (R00782, EC 4.4.1.13). Catalysed by cysteine-S-conjugate beta-lyase: AABB29_06975.
- 3-Sulfino-L-alanine => 3-Sulfinylpyruvate. 3-Sulfino-L-alanine + 2-Oxoglutarate <=> 3-Sulfinylpyruvate + L-Glutamate (R02619, EC 2.6.1.1). Catalysed by aspartate aminotransferase: AABB29_09135; aspartate aminotransferase: AABB29_05140.
- Mercaptopyruvate => Pyruvate. Mercaptopyruvate + Thioredoxin <=> Hydrogen sulfide + Pyruvate + Thioredoxin disulfide (R03105, EC 2.8.1.2). Catalysed by thiosulfate/3-mercaptopyruvate sulfurtransferase: sseA (AABB29_05135).
- L-Cysteine <=> Mercaptopyruvate. L-Cysteine + 2-Oxoglutarate <=> Mercaptopyruvate + Glutamate (R00896, EC 2.6.1.1). Catalysed by aspartate aminotransferase: AABB29_09135; aspartate aminotransferase: AABB29_05140.
- L-Cysteate <=> 3-Sulfopyruvate. L-Cysteate + 2-Oxoglutarate <=> 3-Sulfopyruvate + L-Glutamate (R02433, EC 2.6.1.1). Catalysed by aspartate aminotransferase: AABB29_09135; aspartate aminotransferase: AABB29_05140.
- L-Cysteate => HSO3- + Pyruvate. L-Cysteate + H2O <=> Pyruvate + HSO3- + Ammonia (R07634, EC 4.4.1.25). Catalysed by L-cysteate sulfo-lyase: AABB29_05410.
- L-Cystine => Thiocysteine. L-Cystine + H2O <=> Pyruvate + Ammonia + Thiocysteine (R02408, EC 4.4.1.13). Catalysed by cysteine-S-conjugate beta-lyase: AABB29_06975.
- L-Serine => Dehydroalanine. L-Serine <=> Dehydroalanine + H2O (R00590, EC 4.3.1.17). Catalysed by L-serine dehydratase: AABB29_10675.
- O-Phospho-L-serine <=> 3-Phosphonooxypyruvate. O-Phospho-L-serine + 2-Oxoglutarate <=> 3-Phosphonooxypyruvate + L-Glutamate (R04173, EC 2.6.1.52). Catalysed by phosphoserine aminotransferase: AABB29_07295.
- 3-Phosphonooxypyruvate <=> 3-Phospho-D-glycerate. 3-Phospho-D-glycerate + NAD+ <=> 3-Phosphonooxypyruvate + NADH + H+ (R01513, EC 1.1.1.95). Catalysed by D-3-phosphoglycerate dehydrogenase / 2-oxoglutarate reductase: serA (AABB29_07290).
- O-Phospho-L-serine => L-Cysteine. O-Phospho-L-serine + Hydrogen sulfide <=> L-Cysteine + Orthophosphate (R07274, EC 2.5.1.47). Catalysed by cysteine synthase: AABB29_13185.
- 1-Aminocyclopropane-1-carboxylate => 2-Oxobutanoate. 1-Aminocyclopropane-1-carboxylate + H2O <=> 2-Oxobutanoate + Ammonia (R00997, EC 3.5.99.7). Catalysed by 1-aminocyclopropane-1-carboxylate deaminase: AABB29_00765, AABB29_19100.
- L-Methionine S-oxide => L-Methionine. L-Methionine + Thioredoxin disulfide + H2O <=> L-Methionine S-oxide + Thioredoxin (R02025, EC 1.8.4.14). Catalysed by L-methionine (R)-S-oxide reductase: AABB29_05705.
- (2R)-3-Sulfolactate <=> 3-Sulfopyruvate. (2R)-3-Sulfolactate + NAD+ <=> 3-Sulfopyruvate + NADH + H+ (R07136, EC 1.1.1.37). Catalysed by malate dehydrogenase: mdh (AABB29_19010).
- D-Cysteate + H2O <=> Pyruvate + HSO3- + Ammonia (R13759). Catalysed by L-cysteate sulfo-lyase: AABB29_05410.

The pathway described above: Cysteine and methionine metabolism - Yoonia phaeophyticola
KEGG pathway yphy00270
Class: Metabolism > Amino acid metabolism

Cysteine and methionine are sulfur-containing amino acids. Cysteine is synthesized from serine through different pathways in different organism groups. In bacteria and plants, cysteine is converted from serine (via acetylserine) by transfer of hydrogen sulfide. In animals, methionine-derived homocysteine is used as sulfur source and its condensation product with serine (cystathionine) is converted to cysteine. Cysteine is metabolized to pyruvate in multiple routes. Methionine is an essential amino acid, which animals cannot synthesize. In bacteria and plants, methionine is synthesized from aspartate. S-Adenosylmethionine (SAM), synthesized from methionine and ATP, is a methyl group donor in many important transfer reactions including DNA methylation for regulation of gene expression. SAM may also be used to regenerate methionine in the methionine salvage pathway.

Modules complete in this genome:
- Cysteine biosynthesis, serine => cysteine (M00021)
